Wfdc1
Organism: Mus musculus (translated from human by orthology)
Evidence: text mining, prediction, high-throughput screens or automatic expansion of pathway diagrams; not curated as such by hand
Identifier: Q9ESH5
Protein name: WAP four-disulfide core domain protein 1

Text-mined or predicted regulation:
- Transcription factors without a cited paper, each regulates transcription of Wfdc1: Cebpa, Ctcf, E2f1, Egr1, Hnf4a [PAZAR, DoRothEA confidence D]; Ep300, Fos, Jun, Junb, Max [ENCODE-distal]; Gata2 [ENCODE-distal, PAZAR, DoRothEA confidence D]